EMBL GEMs Solirubrum puertoriconensis MC1A: Pentose phosphate pathway
Organism: Solirubrum puertoriconensis MC1A
8 reactions and 9 genes.
The model file names no subsystems; reactions are grouped by the subsystem or pathway that their identifiers have in BiGG, VMH, KEGG or MetaCyc, so a group may be only a fragment of its pathway.

- 2-Dehydro-3-deoxy-D-gluconate 6-phosphate => Glyceraldehyde 3-phosphate + Pyruvate in the cytosol. 2-dehydro-3-deoxy-phosphogluconate aldolase (EC 4.1.2.55), encoded by WP_059068782.1 or WP_059071085.1.
- Glyceraldehyde 3-phosphate + Sedoheptulose 7-phosphate <=> D-Erythrose 4-phosphate + D-Fructose 6-phosphate in the cytosol. Transaldolase (EC 2.2.1.2), encoded by WP_059071005.1.
- Sedoheptulose 1,7-bisphosphate <=> Dihydroxyacetone phosphate + D-Erythrose 4-phosphate in the cytosol. Sedoheptulose 1,7-bisphosphate D-glyceraldehyde-3-phosphate-lyase (EC 4.1.2.13), encoded by WP_059067523.1.
- D-Erythrose 4-phosphate + D-Xylulose 5-phosphate <=> D-Fructose 6-phosphate + Glyceraldehyde 3-phosphate in the cytosol. Transketolase (EC 2.2.1.1), encoded by WP_059070307.1 and WP_059070311.1.
- Alpha-D-Ribose 5-phosphate + D-Xylulose 5-phosphate <=> Glyceraldehyde 3-phosphate + Sedoheptulose 7-phosphate in the cytosol. Transketolase (EC 2.2.1.1), encoded by WP_059070307.1 and WP_059070311.1.
- ATP + Sedoheptulose 7-phosphate => ADP + H+ + Sedoheptulose 1,7-bisphosphate in the cytosol. Phosphofructokinase (s7p) (EC 2.7.1.11), encoded by WP_059070292.1.
- Alpha-D-Ribose 5-phosphate <=> D-Ribulose 5-phosphate in the cytosol. Ribose-5-phosphate isomerase (EC 5.3.1.6), encoded by WP_059072728.1.
- D-Ribulose 5-phosphate <=> D-Xylulose 5-phosphate in the cytosol. Ribulose 5-phosphate 3-epimerase (EC 5.1.3.1), encoded by WP_078063124.1.

Genes: WP_059068782.1, WP_059071085.1, WP_059067523.1, WP_059070292.1, WP_078063124.1, WP_059072728.1, WP_059071005.1, WP_059070307.1, WP_059070311.1